Organism: Beta vulgaris subsp. vulgaris
Source: MapMan bin assignment (MapMan store resource 534)

Subgroup 1 (2):
bv8_187460_edhh, bv9_222420_whfm

Subgroup 2 (1):
bv1_003990_oekn

MapMan bin: Protein homeostasis > proteolysis > serine-type peptidase activities > S33-class prolyl aminopeptidase families
Identifier: 19.4.2.11
Parent bin: Protein homeostasis > proteolysis > serine-type peptidase activities
Child terms with annotated genes: Protein homeostasis > proteolysis > serine-type peptidase activities > S33-class prolyl aminopeptidase families > prolyl aminopeptidase (PAP1) (2); Protein homeostasis > proteolysis > serine-type peptidase activities > S33-class prolyl aminopeptidase families > prolyl aminopeptidase (PAP2) (1)
